# nlgn2a
Organism: Danio rerio

Receptors in cell-cell communication lists:
1. lhfpl4a: listed by ConnectomeDB2025; inferred from the human pair; PMID 29742426
2. nrxn1a (Neurexin-1a): listed by ConnectomeDB2025; inferred from the human pair; PMID 16242404, 21424692, 8576240
3. nrxn2a: listed by ConnectomeDB2025; inferred from the human pair; PMID 21424692, 8576240
4. nrxn3a (Neurexin-3a): listed by ConnectomeDB2025; inferred from the human pair; PMID 8576240